Organism: Burkholderia cenocepacia J2315. Proteins placed by automatic annotation (unreviewed entries).

Other members. Genes: BCAM0214 (B4EHP6), BCAM1543 (B4EJN3)

Pathway: lipooligosaccharide biosynthesis (bacterial outer membrane biogenesis) in Burkholderia cenocepacia J2315.
